(S)-allantoin degradation in Mesorhizobium prunaredense

Class: Nitrogen metabolism. Proteins placed by automatic annotation (unreviewed entries).

Member: ureidoglycolate lyase (EC 4.3.2.3). Genes: allA (BQ8794_140400, A0A1R3V7C3)
  (S)-ureidoglycolate = urea + glyoxylate [RHEA:11304]
